EMBL GEMs Dolichospermum circinale AWQC310F: Murein Biosynthesis
Organism: Dolichospermum circinale AWQC310F
11 reactions and 3 genes.
The model file names no subsystems; reactions are grouped by the subsystem or pathway that their identifiers have in BiGG, VMH, KEGG or MetaCyc, so a group may be only a fragment of its pathway.

- H2O + Two linked disacharide pentapeptide and tripeptide murein units (uncrosslinked, middle of chain) → D-Alanine + Two linked disacharide tetrapeptide and tripeptide murein units (uncrosslinked, middle of chain) in the periplasm. Murein D,D-carboxypeptidase (murein5p3p) (periplasm) (EC 3.4.16.4), encoded by WP_028083771.1.
- 2 Undecaprenyl-diphospho-N-acetylmuramoyl-(N-acetylglucosamine)-L-ala-D-glu-meso-2,6-diaminopimeloyl-D-ala-D-ala [cytosol] → 2 H+ [cytosol] + 2 Undecaprenyl diphosphate [cytosol] + Two linked disacharide pentapeptide murein units (uncrosslinked, middle of chain) [periplasm]. Murein polymerizing transglycosylase, encoded by WP_028083918.1.
- Two linked disacharide pentapeptide murein units (uncrosslinked, middle of chain) → D-Alanine + Two disacharide linked murein units, pentapeptide crosslinked tetrapeptide (A2pm->D-ala) (middle of chain) in the periplasm. Murein crosslinking transpeptidase 1A:(A2pm->D-ala) (periplasm), encoded by WP_028082899.1.
- H2O + Two disacharide linked murein units, pentapeptide crosslinked tetrapeptide (A2pm->D-ala) (middle of chain) → D-Alanine + Two disacharide linked murein units, tetrapeptide corsslinked tetrapeptide (A2pm->D-ala) (middle of chain) in the periplasm. Murein D,D-carboxypeptidase (murein5px4p) (periplasm) (EC 3.4.16.4), encoded by WP_028083771.1.
- Two linked disacharide pentapeptide murein units (uncrosslinked, middle of chain) → D-Alanyl-D-alanine + Two disacharide linked murein units, pentapeptide corsslinked tripeptide (A2pm->A2pm) (middle of chain) in the periplasm. Murein crosslinking transpeptidase 1B:(A2pm->A2pm) (periplasm), encoded by WP_028082899.1.
- H2O + Two disacharide linked murein units, pentapeptide corsslinked tripeptide (A2pm->A2pm) (middle of chain) → D-Alanyl-D-alanine + Two disacharide linked murein units, tripeptide crosslinked tripeptide (A2pm->A2pm) (middle of chain) in the periplasm. Murein L,D-carboxypeptidase (murein5px3p) (periplasm) (EC 3.4.17.13), no gene assigned.
- H2O + Two linked disacharide pentapeptide murein units (uncrosslinked, middle of chain) → D-Alanine + Two linked disacharide pentapeptide and tetrapeptide murein units (uncrosslinked, middle of chain) in the periplasm. Murein D,D-carboxypeptidase (murein5p5p) (periplasm) (EC 3.4.16.4), encoded by WP_028083771.1.
- H2O + Two linked disacharide pentapeptide and tetrapeptide murein units (uncrosslinked, middle of chain) → D-Alanine + Two linked disacharide tetrapeptide murein units (uncrosslinked, middle of chain) in the periplasm. Murein D,D-carboxypeptidase (murein5p4p) (periplasm) (EC 3.4.16.4), encoded by WP_028083771.1.
- Undecaprenyl-diphospho-N-acetylmuramoyl-(N-acetylglucosamine)-L-ala-D-glu-meso-2,6-diaminopimeloyl-D-ala-D-ala [cytosol] + Two linked disacharide pentapeptide murein units (uncrosslinked, middle of chain) [periplasm] → H+ [cytosol] + Undecaprenyl diphosphate [cytosol] + Three linked disacharide pentapeptide murein units (uncrosslinked, middle of chain) [periplasm]. Murein polymerizing transglycosylase 2 (three linked units), no gene assigned.
- Three linked disacharide pentapeptide murein units (uncrosslinked, middle of chain) → 2 D-Alanine + Three disacharide linked murein units (pentapeptide crosslinked tetrapeptide (A2pm->D-ala) tetrapeptide corsslinked tetrapeptide (A2pm->D-ala)) (middle of chain) in the periplasm. Murein crosslinking transpeptidase 1A:(A2pm->D-ala) (periplasm), encoded by WP_028082899.1.
- H2O + Three disacharide linked murein units (pentapeptide crosslinked tetrapeptide (A2pm->D-ala) tetrapeptide corsslinked tetrapeptide (A2pm->D-ala)) (middle of chain) → D-Alanine + Three disacharide linked murein units (tetrapeptide crosslinked tetrapeptide (A2pm->D-ala) & tetrapeptide corsslinked tetrapeptide (A2pm->D-ala)) (middle of chain) in the periplasm. Murein D,D-carboxypeptidase (murein5px4px4p) (periplasm) (EC 3.4.16.4), encoded by WP_028083771.1.